RNA polymerase - Ochrobactrum quorumnocens
KEGG pathway och03020
Organism: Ochrobactrum quorumnocens (Prokaryotes > Bacteria > Alphaproteobacteria > Ochrobactrum)
Derived from the reference map by orthology, which does not show that the pathway is active here.
Class: Genetic Information Processing > Transcription

Genes:
* rpoB (CES85_1384): DNA-directed RNA polymerase, beta subunit [K03043; EC 2.7.7.6]
* rpoC (CES85_1383): DNA-directed RNA polymerase, beta' subunit [K03046; EC 2.7.7.6]
* rpoA (CES85_1352): DNA-directed RNA polymerase, alpha subunit [K03040; EC 2.7.7.6]
* rpoZ (CES85_0685): DNA-directed RNA polymerase, omega subunit [K03060; EC 2.7.7.6]
